MapMan bin: Cell wall organisation > pectin > rhamnogalacturonan I > biosynthesis > rhamnosyltransferase
Species: Brassica napus
Database: MapMan bin assignment (PLAZA 5.0)
Identifier: 21.3.2.1.1
Parent bin: Cell wall organisation > pectin > rhamnogalacturonan I > biosynthesis

Genes assigned to this bin (13):
C03p08450, A08p32130, C03p08520, C03p40000, C09p31160, BNapus_Darmor_BZH_scaffold_208p00200, C08p16460, A10p23280, C09p61370, A05p45130, A03p07330, C09p75630, A03p32870
